Aromatic Compounds Degradation, B Ketoadipate pathway in Cyclobacterium qasimii M12 11B
Subsystem of EMBL GEMs Cyclobacterium qasimii M12 11B, a genome-scale metabolic model of Cyclobacterium qasimii M12 11B. It holds 4 reactions and 2 genes.
The model file names no subsystems; reactions are grouped by the subsystem or pathway that their identifiers have in BiGG, VMH, KEGG or MetaCyc, so a group may be only a fragment of its pathway.

1. Protocatechuate 3 4 dioxygenase (PCADYOX), EC 1.13.11.3
   O2 + 3,4-Dihydroxybenzoate => 2 H+ + Cis,cis-Butadiene-1,2,4-tricarboxylate  (cytosol)

2. MUCCY kt (MUCCY_kt), EC 5.5.1.2
   H+ + Cis,cis-Butadiene-1,2,4-tricarboxylate => 4-Carboxymuconolactone  (cytosol)

3. 4CMLCL kt (4CMLCL_kt), EC 4.1.1.44
   H+ + 4-Carboxymuconolactone => CO2 + 5-Oxo-4,5-dihydrofuran-2-acetate  (cytosol)

4. 3-oxoadipate enol-lactone hydrolase (OXOAEL), EC 3.1.1.24
   H2O + 5-Oxo-4,5-dihydrofuran-2-acetate => H+ + 3-Oxoadipate  (cytosol)
   Genes: WP_020891984.1 or WP_020893949.1